Selenocysteinyl-tRNA(Sec) biosynthesis in Limimaricola soesokkakensis

Class: Aminoacyl-tRNA biosynthesis. Proteins placed by automatic annotation (unreviewed entries).

Sub-pathway: L-seryl-tRNA(Sec) from L-serine and tRNA(Sec)
Step 1 of 1: serine--tRNA ligase (EC 6.1.1.11). Genes: serS (CLV79_110101, A0A1X6ZXN5)
  tRNA(Ser) + L-serine + ATP = L-seryl-tRNA(Ser) + AMP + diphosphate + H(+) [RHEA:12292]
  tRNA(Sec) + L-serine + ATP = L-seryl-tRNA(Sec) + AMP + diphosphate + H(+) [RHEA:42580]
